Organism: Acinetobacter ursingii ANC 3649. Proteins placed by automatic annotation (unreviewed entries).

Member: 3-deoxy-8-phosphooctulonate synthase (EC 2.5.1.55). Genes: kdsA (F942_02412, N9DE31)
  D-arabinose 5-phosphate + phosphoenolpyruvate + H2O = 3-deoxy-alpha-D-manno-2-octulosonate-8-phosphate + phosphate [RHEA:14053]
Member: Kdo2-lipid IVA acyltransferase (EC 2.3.1.241). Genes: lpxL (F942_00367, N9C6S6)
  an alpha-Kdo-(2->4)-alpha-Kdo-(2->6)-lipid IVA + a fatty acyl-[ACP] = an alpha-Kdo-(2->4)-alpha-Kdo-(2->6)-(acyl)-lipid IVA + holo-[ACP] [RHEA:69396]

Pathway: lipopolysaccharide biosynthesis (bacterial outer membrane biogenesis) in Acinetobacter ursingii ANC 3649.
